Streptomycin biosynthesis in Lelliottia amnigena
Subsystem of Lelliottia_amnigena_S20_bc20__testmultiplegenomes_RAST_fbamodel_SEED_model (TheMEMOLab/SalmonMicrobialGenomeAtlas_SMGA), a genome-scale metabolic model of Lelliottia amnigena. It holds 5 reactions and 8 genes.
The model file names no subsystems; reactions are grouped by the subsystem or pathway that their identifiers have in BiGG, VMH, KEGG or MetaCyc, so a group may be only a fragment of its pathway.

1. ATP:D-glucose 6-phosphotransferase (rxn00216_c0), EC 2.7.1.1, 2.7.1.2
   ATP + D-Glucose <-> ADP + H+ + D-glucose-6-phosphate  (cytosol_0)
   Genes: Lelliottia_amnigena_S20_bc20__testmultiplegenomes.RAST.CDS.1063 or Lelliottia_amnigena_S20_bc20__testmultiplegenomes.RAST.CDS.1064

2. dTTP:alpha-D-glucose-1-phosphate thymidylyltransferase (rxn01675_c0), EC 2.7.7.24
   Glucose-1-phosphate + TTP -> PPi + dTDPglucose  (cytosol_0)
   Genes: Lelliottia_amnigena_S20_bc20__testmultiplegenomes.RAST.CDS.1548 or Lelliottia_amnigena_S20_bc20__testmultiplegenomes.RAST.CDS.1549

3. dTDPglucose 4,6-hydro-lyase (rxn01997_c0), EC 4.2.1.46
   dTDPglucose -> H2O + dTDP-4-oxo-6-deoxy-D-glucose  (cytosol_0)
   Genes: Lelliottia_amnigena_S20_bc20__testmultiplegenomes.RAST.CDS.1545

4. dTDP-4-dehydro-6-deoxy-D-glucose 3,5-epimerase (rxn02000_c0), EC 5.1.3.13
   dTDP-4-oxo-6-deoxy-D-glucose <-> dTDP-4-oxo-L-rhamnose  (cytosol_0)
   Genes: Lelliottia_amnigena_S20_bc20__testmultiplegenomes.RAST.CDS.1550

5. dTDP-6-deoxy-L-mannose:NADP+ 4-oxidoreductase (rxn02003_c0), EC 1.1.1.133
   NADP + dTDP-rhamnose <-> NADPH + H+ + dTDP-4-oxo-L-rhamnose  (cytosol_0)
   Genes: Lelliottia_amnigena_S20_bc20__testmultiplegenomes.RAST.CDS.1547 or Lelliottia_amnigena_S20_bc20__testmultiplegenomes.RAST.CDS.1546

Genes: Lelliottia_amnigena_S20_bc20__testmultiplegenomes.RAST.CDS.1063, Lelliottia_amnigena_S20_bc20__testmultiplegenomes.RAST.CDS.1064, Lelliottia_amnigena_S20_bc20__testmultiplegenomes.RAST.CDS.1550, Lelliottia_amnigena_S20_bc20__testmultiplegenomes.RAST.CDS.1545, Lelliottia_amnigena_S20_bc20__testmultiplegenomes.RAST.CDS.1548, Lelliottia_amnigena_S20_bc20__testmultiplegenomes.RAST.CDS.1549, Lelliottia_amnigena_S20_bc20__testmultiplegenomes.RAST.CDS.1547, Lelliottia_amnigena_S20_bc20__testmultiplegenomes.RAST.CDS.1546